A KEGG organism pathway
Organism: Aspergillus oryzae (Eukaryotes > Fungi > Ascomycetes > Eurotiomycetes)
Genes are placed on KEGG's reference pathway by orthology. The organism may not use every step.

Reactions:
  2-Aminoethylphosphonate => CMP-2-aminoethylphosphonate. CTP + 2-Aminoethylphosphonate <=> Diphosphate + CMP-2-aminoethylphosphonate (R04247, EC 2.7.7.14). Catalysed by ethanolamine-phosphate cytidylyltransferase: unnamed protein product (AO090023001003).
  CMP-2-aminoethylphosphonate => Diacylglyceryl-2-aminoethylphosphonate. CMP-2-aminoethylphosphonate + 1,2-Diacyl-sn-glycerol <=> CMP + Diacylglyceryl-2-aminoethylphosphonate (R04920, EC 2.7.8.1). Catalysed by ethanolaminephosphotransferase: unnamed protein product (AO090005000648), unnamed protein product (AO090020000334).
  N-Trimethyl-2-aminoethylphosphonate => CMP-N-trimethyl-2-aminoethylphosphonate. CTP + N-Trimethyl-2-aminoethylphosphonate <=> Diphosphate + CMP-N-trimethyl-2-aminoethylphosphonate (R02590, EC 2.7.7.15). Catalysed by choline-phosphate cytidylyltransferase: unnamed protein product (AO090005001594).
  2-Aminoethylphosphonate => (2-Amino-1-hydroxyethyl)phosphonate. 2-Aminoethylphosphonate + 2-Oxoglutarate + Oxygen <=> (2-Amino-1-hydroxyethyl)phosphonate + Succinate + CO2 (R10724, EC 1.14.11.46). Catalysed by 2-aminoethylphosphonate dioxygenase: unnamed protein product (AO090003000788).

Compounds on the reference map, across all species:
Pyruvate; Acetate; Glycine; Formate; Phosphoenolpyruvate; Acetaldehyde; D-Ribose 5-phosphate; D-Ribose 1,5-bisphosphate; Methane; 3-Phosphonopyruvate; Phosphonoacetaldehyde; 2-Aminoethylphosphonate; L-Phosphinothricin; 2-Amino-3-phosphonopropanoate; CMP-2-aminoethylphosphonate; CMP-N-trimethyl-2-aminoethylphosphonate; Diacylglyceryl-2-aminoethylphosphonate; Diacylglyceryl-N-trimethyl-2-aminoethylphosphonate; Lipophosphonoglycan; (2-Amino-1-hydroxyethyl)phosphonate; N-Monomethyl-2-aminoethylphosphonate; N-Dimethyl-2-aminoethylphosphonate; Ceramide 2-aminoethylphosphonate; Phosphonoacetate; Ciliatocholate; 1-Carboxyvinyl carboxyphosphonate; 3-(Hydrohydroxyphosphoryl)pyruvate; 2-Hydroxyethylphosphonate; Hydroxymethylphosphonate; Phosphonoformate; Bialaphos; N-Trimethyl-2-aminoethylphosphonate; Rhizocticin B; 2-Oxo-4-phosphonobutanoate; FR 900098; Formylphosphonate; Rhizocticin A; Phosphonoformyl-CMP; 2-Phosphinomethylmalate; Deamino-alpha-keto-demethylphosphinothricin; N-Acetyldemethylphosphinothricin; N-Acetyldemethylphosphinothricin tripeptide; N-Acetylbialaphos; N-Acetylphosphinothricin; Rhizocticin C; Rhizocticin D; Demethylphosphinothricin; Methylphosphonate; alpha-D-Ribose 1-methylphosphonate 5-triphosphate; alpha-D-Ribose 1-methylphosphonate 5-phosphate; alpha-D-Ribose 1,2-cyclic phosphate 5-phosphate; D-Ribose 2,5-bisphosphate; 3-Phosphinomethylmalate; 2-Acetamidoethylphosphonate; N-Ethylacetamide; (R)-2-(Phosphonomethyl)malate; (1R)-(2-Amino-1-hydroxyethyl)phosphonate

The pathway described above: Phosphonate and phosphinate metabolism - Aspergillus oryzae
KEGG pathway aor00440
Class: Metabolism > Metabolism of other amino acids

Natural products containing carbon-phosphorous bonds, so-called C-P compounds, are derivatives of phosphonate and phosphinate with substitution of alkyl group for hydrogen of phosphorus-hydrogen bonds. C-P compounds have been found in many organisms, but only protists and bacteria, mostly Actinobacteria, have biosynthetic capacity. A common reaction in the biosynthetic pathway is C-P bond forming reaction from phosphoenolpyruvate (PEP) to phosphonopyruvate (PnPy) catalyzed by PEP phosphomutase. 2-Aminoethylphosphonate (AEP) is the most abundant C-P compound in the natural world. AEP derivatives include phosphonoprotein, phosphonoglycan, and phosphonolipid. Other known C-P compounds are bioactive substances used in medicine (antibiotics) and agriculture (herbicide) such as fosfomycin, FR-33289, rhizocticin, and bialaphos.

Related pathways:
  Glycolysis / Gluconeogenesis; Pentose phosphate pathway; Glycine, serine and threonine metabolism
